Citrate cycle (TCA cycle) - Actinoplanes oblitus
KEGG pathway aou00020
Organism: Actinoplanes oblitus (Prokaryotes > Bacteria > Actinomycetota > Actinoplanes)
The steps and any description are KEGG's general ones. This genome's genes are matched to them by orthology.
Class: Metabolism > Carbohydrate metabolism

The citrate cycle (TCA cycle, Krebs cycle) is an important aerobic pathway for the final steps of the oxidation of carbohydrates and fatty acids. The cycle starts with acetyl-CoA, the activated form of acetate, derived from glycolysis and pyruvate oxidation for carbohydrates and from beta oxidation of fatty acids. The two-carbon acetyl group in acetyl-CoA is transferred to the four-carbon compound of oxaloacetate to form the six-carbon compound of citrate. In a series of reactions two carbons in citrate are oxidized to CO2 and the reaction pathway supplies NADH for use in the oxidative phosphorylation and other metabolic processes. The pathway also supplies important precursor metabolites including 2-oxoglutarate. At the end of the cycle the remaining four-carbon part is transformed back to oxaloacetate. According to the genome sequence data, many organisms seem to lack genes for the full cycle, but contain genes for specific segments.

[Citrate cycle (TCA cycle, Krebs cycle) (module M00009, complete in this genome)]
(1) Acetyl-CoA + Oxaloacetate <=> Citrate. Citrate + CoA <=> Acetyl-CoA + H2O + Oxaloacetate (R00351, EC 2.3.3.1). Catalysed by citrate synthase: ACTOB_000339, ACTOB_002540, ACTOB_002541, ACTOB_005849.
(2) Citrate <=> Isocitrate. Citrate <=> cis-Aconitate + H2O (R01325, EC 4.2.1.3). Catalysed by aconitate hydratase: acnA (ACTOB_001858). Then: Isocitrate <=> cis-Aconitate + H2O (R01900, EC 4.2.1.3). Catalysed by aconitate hydratase: acnA. Alternatively: Citrate <=> Isocitrate (R01324, EC 4.2.1.3). Catalysed by aconitate hydratase: acnA.
(3) Isocitrate => 2-Oxoglutarate. Isocitrate + NADP+ <=> Oxalosuccinate + NADPH + H+ (R01899, EC 1.1.1.42). Catalysed by isocitrate dehydrogenase: ACTOB_000738. Then: Oxalosuccinate <=> 2-Oxoglutarate + CO2 (R00268, EC 1.1.1.42). Catalysed by isocitrate dehydrogenase: ACTOB_000738. Alternatively: Isocitrate + NADP+ <=> 2-Oxoglutarate + CO2 + NADPH + H+ (R00267, EC 1.1.1.42). Catalysed by isocitrate dehydrogenase: ACTOB_000738.
(4) 2-Oxoglutarate + Enzyme N6-(lipoyl)lysine => [Dihydrolipoyllysine-residue succinyltransferase] S-succinyldihydrolipoyllysine. 2-Oxoglutarate + Thiamin diphosphate <=> 3-Carboxy-1-hydroxypropyl-ThPP + CO2 (R00621, EC 1.2.4.2). Catalysed by multifunctional 2-oxoglutarate metabolism enzyme: ACTOB_007814. Then: 3-Carboxy-1-hydroxypropyl-ThPP + Enzyme N6-(lipoyl)lysine <=> [Dihydrolipoyllysine-residue succinyltransferase] S-succinyldihydrolipoyllysine + Thiamin diphosphate (R03316, EC 1.2.4.2). Catalysed by multifunctional 2-oxoglutarate metabolism enzyme: ACTOB_007814. Alternatively: 2-Oxoglutarate + Enzyme N6-(lipoyl)lysine <=> [Dihydrolipoyllysine-residue succinyltransferase] S-succinyldihydrolipoyllysine + CO2 (R01700, EC 1.2.4.2). Catalysed by multifunctional 2-oxoglutarate metabolism enzyme: ACTOB_007814.
(5) [Dihydrolipoyllysine-residue succinyltransferase] S-succinyldihydrolipoyllysine <=> Succinyl-CoA + Enzyme N6-(dihydrolipoyl)lysine. Succinyl-CoA + Enzyme N6-(dihydrolipoyl)lysine <=> CoA + [Dihydrolipoyllysine-residue succinyltransferase] S-succinyldihydrolipoyllysine (R02570, EC 2.3.1.61). Catalysed by multifunctional 2-oxoglutarate metabolism enzyme: ACTOB_007814.
(6) Enzyme N6-(dihydrolipoyl)lysine <=> Enzyme N6-(lipoyl)lysine. Enzyme N6-(dihydrolipoyl)lysine + NAD+ <=> Enzyme N6-(lipoyl)lysine + NADH + H+ (R07618, EC 1.8.1.4). Catalysed by dihydrolipoyl dehydrogenase: lpdA (ACTOB_001588), lpdA (ACTOB_002059).
- Alternative to steps 4-5: 2-Oxoglutarate <=> Succinyl-CoA. 2 Reduced ferredoxin + Succinyl-CoA + CO2 + 2 H+ <=> 2 Oxidized ferredoxin + 2-Oxoglutarate + CoA (R01197, EC 1.2.7.11, 1.2.7.3). Catalysed by 2-oxoglutarate/2-oxoacid ferredoxin oxidoreductase subunit alpha: ACTOB_008189; 2-oxoglutarate/2-oxoacid ferredoxin oxidoreductase subunit beta: ACTOB_008190.
(7) Succinyl-CoA <=> Succinate. ATP + Succinate + CoA <=> ADP + Orthophosphate + Succinyl-CoA (R00405, EC 6.2.1.5). Catalysed by succinyl-CoA synthetase alpha subunit: sucD (ACTOB_000733); succinyl-CoA synthetase beta subunit: sucC (ACTOB_000732).
(8) Succinate <=> Fumarate. Quinone + Succinate <=> Hydroquinone + Fumarate (R02164, EC 1.3.5.1). Catalysed by succinate dehydrogenase flavoprotein subunit: ACTOB_007988, ACTOB_001680; succinate dehydrogenase iron-sulfur subunit: ACTOB_007989, ACTOB_001679; succinate dehydrogenase cytochrome b subunit: ACTOB_001681.
(9) Fumarate <=> (S)-Malate. (S)-Malate <=> Fumarate + H2O (R01082, EC 4.2.1.2). Catalysed by fumarate hydratase, class I: ACTOB_008358; fumarate hydratase, class II: ACTOB_008355.
(10) (S)-Malate <=> Oxaloacetate. (S)-Malate + NAD+ <=> Oxaloacetate + NADH + H+ (R00342, EC 1.1.1.37). Catalysed by malate dehydrogenase: ACTOB_002384.

[Pyruvate oxidation, pyruvate => acetyl-CoA (module M00307, complete in this genome)]
(1) Pyruvate + Thiamin diphosphate => 2-(alpha-Hydroxyethyl)thiamine diphosphate. Pyruvate + Thiamin diphosphate <=> 2-(alpha-Hydroxyethyl)thiamine diphosphate + CO2 (R00014, EC 1.2.4.1). Catalysed by pyruvate dehydrogenase E1 component: aceE (ACTOB_001492), ACTOB_002659.
(2) 2-(alpha-Hydroxyethyl)thiamine diphosphate + Enzyme N6-(lipoyl)lysine <=> [Dihydrolipoyllysine-residue acetyltransferase] S-acetyldihydrolipoyllysine + Thiamin diphosphate (R03270, EC 1.2.4.1). Catalysed by pyruvate dehydrogenase E1 component: aceE, ACTOB_002659.
(3) [Dihydrolipoyllysine-residue acetyltransferase] S-acetyldihydrolipoyllysine <=> Acetyl-CoA + Enzyme N6-(dihydrolipoyl)lysine. Acetyl-CoA + Enzyme N6-(dihydrolipoyl)lysine <=> CoA + [Dihydrolipoyllysine-residue acetyltransferase] S-acetyldihydrolipoyllysine (R02569, EC 2.3.1.12). Catalysed by pyruvate dehydrogenase E2 component (dihydrolipoyllysine-residue acetyltransferase): sucB (ACTOB_001587).
- Alternative to steps 1-3: Pyruvate => Acetyl-CoA. Pyruvate + CoA + NAD+ <=> Acetyl-CoA + CO2 + NADH + H+ (R00209, EC 1.2.1.104). Catalysed by pyruvate dehydrogenase E1 component: aceE, ACTOB_002659; dihydrolipoyl dehydrogenase: lpdA; pyruvate dehydrogenase E2 component (dihydrolipoyllysine-residue acetyltransferase): sucB. Alternatively: 2 Reduced ferredoxin + Acetyl-CoA + CO2 + 2 H+ <=> 2 Oxidized ferredoxin + Pyruvate + CoA (R01196, EC 1.2.7.1, 1.2.7.11). Catalysed by 2-oxoglutarate/2-oxoacid ferredoxin oxidoreductase subunit alpha: ACTOB_008189; 2-oxoglutarate/2-oxoacid ferredoxin oxidoreductase subunit beta: ACTOB_008190; pyruvate-ferredoxin/flavodoxin oxidoreductase: nifJ (ACTOB_004812). Alternatively: Pyruvate + CoA + Oxidized flavodoxin <=> Acetyl-CoA + CO2 + Reduced flavodoxin (R10866, EC 1.2.8.1). Catalysed by pyruvate-ferredoxin/flavodoxin oxidoreductase: nifJ.
(4) Enzyme N6-(dihydrolipoyl)lysine <=> Enzyme N6-(lipoyl)lysine. Reaction R07618 (lpdA), as in step 6 of module M00009.

[Further reactions]
- Oxaloacetate => Phosphoenolpyruvate. GTP + Oxaloacetate <=> GDP + Phosphoenolpyruvate + CO2 (R00431, EC 4.1.1.32). Catalysed by phosphoenolpyruvate carboxykinase (GTP): ACTOB_008045.
- Oxaloacetate => Phosphoenolpyruvate. ITP + Oxaloacetate <=> IDP + Phosphoenolpyruvate + CO2 (R00726, EC 4.1.1.32). Catalysed by phosphoenolpyruvate carboxykinase (GTP): ACTOB_008045.

[Compounds on the reference map, across all species]
Pyruvate; Acetyl-CoA; 2-Oxoglutarate; Oxaloacetate; Succinate; Thiamin diphosphate; Phosphoenolpyruvate; Succinyl-CoA; Fumarate; (S)-Malate; Citrate; Isocitrate; cis-Aconitate; 2-(alpha-Hydroxyethyl)thiamine diphosphate; Oxalosuccinate; 3-Carboxy-1-hydroxypropyl-ThPP; Enzyme N6-(lipoyl)lysine; Enzyme N6-(dihydrolipoyl)lysine; [Dihydrolipoyllysine-residue succinyltransferase] S-succinyldihydrolipoyllysine; [Dihydrolipoyllysine-residue acetyltransferase] S-acetyldihydrolipoyllysine

[Modules complete in this genome]
- Citrate cycle, first carbon oxidation, oxaloacetate => 2-oxoglutarate (M00010)
- Citrate cycle, second carbon oxidation, 2-oxoglutarate => oxaloacetate (M00011)
- Gluconeogenesis, oxaloacetate => fructose-6P (M00003)
- Citrate cycle (TCA cycle, Krebs cycle) (M00009)
- Pyruvate oxidation, pyruvate => acetyl-CoA (M00307)

[Related pathways]
- Glycolysis / Gluconeogenesis; Ascorbate and aldarate metabolism; Fatty acid biosynthesis; Fatty acid degradation; Oxidative phosphorylation; Arginine biosynthesis; Alanine, aspartate and glutamate metabolism; Valine, leucine and isoleucine degradation; Tyrosine metabolism; D-Amino acid metabolism; Glyoxylate and dicarboxylate metabolism
